Brassinosteroid signaling

Organism: Erythranthe guttata
Source: Plant Reactome R-MGU-5632095; GO: brassinosteroid mediated signaling pathway (GO:0009742)

Inferred computationally, by protein orthology, from the curated rice pathway; names of forms and residue numbers follow that pathway's proteins.

Parent pathway: Hormone signaling, transport, and metabolism; Regulation of seed size

Steps, following the curated links (steps without a link are placed after those that make their inputs):

Reaction 1: Phosphorylated BZR/BES transportd to the cytosol
Inputs: phosphoprylated BZR/BES [nucleoplasm]
Outputs: phosphoprylated BZR/BES [cytosol]
Where:
  phosphoprylated BZR/BES = any of Homologues of Phospho BES, phospho-Migut.M00715.1
  Homologues of Phospho BES = any of phospho-Migut.C00690.1, phospho-Migut.H00192.1, phospho-Migut.N00514.1
  phospho-Migut.C00690.1: with O-phospho-L-serine
  phospho-Migut.H00192.1: with O-phospho-L-serine
  phospho-Migut.N00514.1: with O-phospho-L-serine
  phospho-Migut.M00715.1: with O-phospho-L-serine

Reaction 2: Phospho BZR/BES is dephosphorylated
Inputs: phosphoprylated BZR/BES
Outputs: BZR/BES
Compartment: nucleoplasm
Catalyst: PP2A, phosphoprotein phosphatase activity (EC 3.1.3.55)
Where:
  BZR/BES = any of Homologues of BES like (LOC_Os07g39220), Migut.M00715.1
  Homologues of BES like (LOC_Os07g39220) = any of Migut.C00690.1, Migut.H00192.1, Migut.N00514.1
  PP2A = any of Homologues of PP2A-like (LOC_Os02g13110), Homologues of PP2A1 (LOC_Os06g36770), Homologues of PP2A2 (LOC_Os03g59060)
  Homologues of PP2A-like (LOC_Os02g13110) = any of Migut.I01006.1, Migut.D00977.1
  Homologues of PP2A1 (LOC_Os06g36770) = any of Migut.L01369.1, Migut.E00127.1
  Homologues of PP2A2 (LOC_Os03g59060) = any of Migut.N01654.1, Migut.B01410.1
Leads to: step 3

Reaction 3: Transcription of LIC
Outputs: Migut.L01609.1
Compartment: nucleoplasm

Reaction 4: Transcription of BZR
Outputs: BZR/BES
Compartment: nucleoplasm

Reaction 5: transcription of ILI1
Outputs: Homologues of ILI (LOC_Os04g54900)
Compartment: nucleoplasm
Positive regulators: BZR/BES
Inhibitors (-): Migut.L01609.1
Where:
  Homologues of ILI (LOC_Os04g54900) = any of Migut.D01842.1, Migut.K01326.1, Migut.L01316.1, Migut.E00107.1

Reaction 6: transcription of IBH1
Outputs: Homologues of IBH1 (LOC_Os04g56500)
Compartment: nucleoplasm
Positive regulators: Migut.L01609.1
Inhibitors (-): BZR/BES | Homologues of ILI (LOC_Os04g54900)
Where:
  Homologues of IBH1 (LOC_Os04g56500) = any of Migut.D00738.1, Migut.N00665.1

Reaction 7: BZR recruits TPR
Inputs: BZR/BES + TPL/TPR
Outputs: BZR/TPR
Compartment: nucleoplasm
Where:
  TPL/TPR = any of Homologues of TPL/TPR1 (Os01g0254100), Homologues of TPL/TPR2
  Homologues of TPL/TPR1 (Os01g0254100) = any of Migut.I00761.1, Migut.I00737.1
  Homologues of TPL/TPR2 = any of Migut.E01334.1, Migut.A00578.1
  BZR/TPR = complex of BZR/BES, TPL/TPR

Reaction 8: BZR interacts with PIF4
Inputs: BZR/BES + Migut.M00105.1
Outputs: BZR/PIF4
Compartment: nucleoplasm
Where:
  BZR/PIF4 = complex of BZR/BES, Migut.M00105.1

Reaction 9: BIM1 like interacts with BZR
Inputs: Homologues of BIM1 like + BZR/BES
Outputs: BZR/BIM1
Compartment: nucleoplasm
Where:
  Homologues of BIM1 like = any of Migut.H00581.1, Migut.E00254.1
  BZR/BIM1 = complex of Homologues of BIM1 like, BZR/BES

Reaction 10: OsBSU is phosphorylated
Inputs: Homologues of OsBSU (LOC_Os05g05240)
Outputs: Homologues of Phospho OsBSU
Compartment: cytosol
Catalyst: Homologues of Phospho BSK1 [plasma membrane], protein serine/threonine kinase activity (EC 2.7.11.-)
Where:
  Homologues of OsBSU (LOC_Os05g05240) = any of Migut.D02385.1, Migut.D02384.1, Migut.N02438.1
  Homologues of Phospho OsBSU = any of phospho-Migut.D02385.1, phospho-Migut.D02384.1, phospho-Migut.N02438.1
  phospho-Migut.D02385.1: with O-phospho-L-serine
  phospho-Migut.D02384.1: with O-phospho-L-serine
  phospho-Migut.N02438.1: with O-phospho-L-serine
  Homologues of Phospho BSK1 = any of phospho-Migut.B00024.1, phospho-Migut.C00946.1
  phospho-Migut.B00024.1: with O-phospho-L-serine
  phospho-Migut.C00946.1: with O-phospho-L-serine

Reaction 11: phosphorylated BSU transported to nucleus
Inputs: Homologues of Phospho OsBSU [cytosol]
Outputs: Homologues of Phospho OsBSU [nucleoplasm]

Reaction 12: 14-3-3 binds Phospho BKT1
Inputs: Migut.H00205.1 + phospho-Migut.N02706.1
Outputs: 14-3-3/Phospho BKI1 complex
Compartment: cytosol
Where:
  phospho-Migut.N02706.1: with O-phospho-L-serine
  14-3-3/Phospho BKI1 complex = complex of Migut.H00205.1, phospho-Migut.N02706.1

Reaction 13: 14-3-3 retains Phospho BZR/BES in cytosol
Inputs: Migut.H00205.1 + phosphoprylated BZR/BES
Outputs: 14-3-3/Phosphorylated BZR complex
Compartment: cytosol
Inhibitors (-): 14-3-3/Phospho BKI1 complex
Where:
  14-3-3/Phosphorylated BZR complex = complex of Migut.H00205.1, phosphoprylated BZR/BES

Reaction 14: Transcription of DLT
Outputs: Migut.E01292.1
Compartment: nucleoplasm

Participating genes (32): Migut.A00578.1, Migut.B00024.1, Migut.B01410.1, Migut.C00690.1, Migut.C00946.1, Migut.D00738.1, Migut.D00977.1, Migut.D01842.1, Migut.D02384.1, Migut.D02385.1, Migut.E00107.1, Migut.E00127.1, Migut.E00254.1, Migut.E01292.1, Migut.E01334.1, Migut.H00192.1, Migut.H00205.1, Migut.H00581.1, Migut.I00737.1, Migut.I00761.1, Migut.I01006.1, Migut.K01326.1, Migut.L01316.1, Migut.L01369.1, Migut.L01609.1, Migut.M00105.1, Migut.M00715.1, Migut.N00514.1, Migut.N00665.1, Migut.N01654.1, Migut.N02438.1, Migut.N02706.1